L-proline biosynthesis I in Minicystis rosea
Subsystem of Minicystis-rosea (paromita98/RECONSTRUCTION-OF-GENOME-SCALE-METABOLIC-MODEL), a genome-scale metabolic model of Minicystis rosea. It holds 9 reactions and 2 genes.

- ATP + L-Glutamate ⇌ ADP + L-Glutamyl 5-phosphate in the cytosol. ATP:L-glutamate 5-phosphotransferase (EC 2.7.2.11), encoded by NZ_CP016211_1_10688512_10689570. KEGG R00239; MetaNetX MNXR100277.
- H+ + NADPH + L-Glutamyl 5-phosphate → Phosphate + NADP + L-Glutamate5-semialdehyde in the cytosol. L-glutamate-5-semialdehyde:NADP+ 5-oxidoreductase (phosphorylating) (EC 1.2.1.41), encoded by NZ_CP016211_1_3725835_3724660. KEGG R03313; MetaNetX MNXR99896.
- L-Glutamate5-semialdehyde → H+ + H2O + 1-Pyrroline-5-carboxylate in the cytosol. L-glutamate 5-semialdehyde dehydratase (spontaneous), no gene assigned. KEGG R03314; MetaNetX MNXR99897.
- 2 H+ + NADH + 1-Pyrroline-5-carboxylate → NAD + L-Proline in the cytosol. L-Proline:NAD+ 5-oxidoreductase (EC 1.5.1.2), no gene assigned. KEGG R01248; MetaNetX MNXR102303.
- L-Proline + Ubiquinone-8 → H+ + 1-Pyrroline-5-carboxylate + Ubiquinol-8 in the cytosol. proline oxidase (EC 1.5.1.2), no gene assigned.
- 2 H+ + NADPH + 1-Pyrroline-5-carboxylate → NADP + L-Proline in the cytosol. L-Proline:NADP+ 5-oxidoreductase (EC 1.5.1.2), no gene assigned. KEGG R01251; MetaNetX MNXR102302.
- NAD + trans-4-Hydroxy-L-proline → 2 H+ + NADH + 3-Hydroxy-L-1-pyrroline-5-carboxylate in the cytosol. trans-4-Hydroxy-L-proline:NAD+ 5-oxidoreductase (EC 1.5.1.2), no gene assigned. KEGG R03291; MetaNetX MNXR100698.
- NADP + trans-4-Hydroxy-L-proline → 2 H+ + NADPH + 3-Hydroxy-L-1-pyrroline-5-carboxylate in the cytosol. trans-4-Hydroxy-L-proline:NADP+ 5-oxidoreductase (EC 1.5.1.2), no gene assigned. KEGG R03293; MetaNetX MNXR100699.
- NADPH + L-Glutamyl 1-phosphate → Phosphate + NADP + L-Glutamate1-semialdehyde in the cytosol. (S)-4-Amino-5-oxopentanoate:NADP+ 5-oxidoreductase (EC 1.2.1.41), encoded by NZ_CP016211_1_3725835_3724660.

Genes: NZ_CP016211_1_10688512_10689570, NZ_CP016211_1_3725835_3724660